Organism: Daucus carota
Source: MapMan bin assignment (PLAZA 5.0)

Genes assigned to this bin (1):
- DCAR_000720

MapMan bin: Protein biosynthesis > ribosome biogenesis > rRNA biosynthesis > rRNA transcription > rDNA transcriptional regulator (MAS2)
Identifier: 17.1.1.1.3
Parent bin: Protein biosynthesis > ribosome biogenesis > rRNA biosynthesis > rRNA transcription
